Carbohydrate-active enzymes of one genome, by CAZy family (locus or protein name [GenBank protein]).
Glycoside Hydrolases (GH) in 6 proteins; GlycosylTransferases (GT) in 37 proteins; Carbohydrate Esterases (CE) in 1 proteins; Carbohydrate-Binding Modules (CBM) in 2 proteins

GH13
  CLOAM0972 [CAO80844.1]
GH23
  CLOAM1709 [CAO81545.1]
GH24
  CLOAM0215 [CAO80124.1]
  CLOAM0490 [CAO80388.1]
GH57
  CLOAM0877 [CAO80752.1]
GH77
  CLOAM1039 (possible fragment) [CAO80911.1]
GT2
  CLOAM0414 [CAO80317.1]
  CLOAM0416 [CAO80319.1]
  CLOAM0648 [CAO80533.1]
  CLOAM1209 [CAO81070.1]
  CLOAM1239 [CAO81099.1]
  CLOAM1267 [CAO81127.1]
  CLOAM1421 [CAO81273.1]
  CLOAM1567 [CAO81406.1]
  CLOAM1680 [CAO81516.1]
GT4
  CLOAM0240 [CAO80147.1]
  CLOAM0415 [CAO80318.1]
  CLOAM0417 [CAO80320.1]
  CLOAM0637 [CAO80522.1]
  CLOAM0666 [CAO80550.1]
  CLOAM0670 (fragment) [CAO80554.1]
  CLOAM0878 [CAO80753.1]
  CLOAM0924 [CAO80797.1]
  CLOAM1571 [CAO81410.1]
  CLOAM1749 [CAO81584.1]
  CLOAM1748 [CAO81583.1]
  CLOAM0655 [CAO80539.1]
  CLOAM0664 [CAO80548.1]
  CLOAM1570 [CAO81409.1]
GT9
  CLOAM0418 [CAO80321.1]
  CLOAM1569 [CAO81408.1]
  CLOAM1695 [CAO81531.1]
GT19
  CLOAM1069 [CAO80941.1]
GT28
  CLOAM0782 [CAO80664.1]
GT30
  CLOAM0901 [CAO80774.1]
GT35
  CLOAM0378 [CAO80283.1]
  CLOAM1831 [CAO81661.1]
GT51
  CLOAM0934 [CAO80807.1]
  CLOAM1238 [CAO81098.1]
GT119
  CLOAM1802 (RodA) [CAO81634.1]
  CLOAM0783 (FtsW) [CAO80665.1]
GTnc
  CLOAM0925 [CAO80798.1]
  CLOAM0241 [CAO80148.1]
CE11
  CLOAM1381 [CAO81234.1]
CBM4
  CLOAM1359 [CAO81213.1]
CBM50+CBM50+CBM50
  CLOAM0740 [CAO80623.1]

Name of this entry: Candidatus Cloacimonas acidaminovorans str. Evry.